Clusters of the STRING functional association network
Organism: Sorghum bicolor
Each line gives the genes, then the name.

A0A194YLY2, A0A1B6PF25, A0A1B6PJ35, C5X4P8_SORBI, C5X5X9_SORBI, C5XH81_SORBI, C5XI87_SORBI, C5Y0A1_SORBI, C5YI31_SORBI, C5YZ72_SORBI -> UMP salvage, and CYTH domain
C5X4P8_SORBI, C5X5X9_SORBI, C5XI87_SORBI, C5Y0A1_SORBI, C5YI31_SORBI -> Uridine kinase activity, and CYTH domain
A0A194YGM5, A0A1B6Q869, A0A1Z5S912, C5XJ97_SORBI, C5YBA1_SORBI, C5YJM9_SORBI -> UMP kinase activity, and Orotate phosphoribosyltransferase activity
A0A194YQ97, A0A194YSP9, A0A1B6PB59, A0A1B6PH17, A0A1B6PHJ5, A0A1B6PJL8, A0A1B6Q615, A0A1B6QBW3, A0A1B6QI81, A0A1B6QQR9, A0A1B6QQU0, A0A1W0VR56, A0A1Z5RF66, A0A1Z5RFU2, A0A1Z5S5W9, C5WPK6_SORBI, C5WTB7_SORBI, C5WTP9_SORBI, C5WUY7_SORBI, C5X8L4_SORBI, C5XAY9_SORBI, C5XBG2_SORBI, C5XCY5_SORBI, C5XD64_SORBI, C5XD65_SORBI, C5XE80_SORBI, C5XKT5_SORBI, C5XM03_SORBI, C5XMK0_SORBI, C5XSH8_SORBI, C5XWB1_SORBI, C5XWB2_SORBI, C5XX64_SORBI, C5XYW8_SORBI, C5XZ92_SORBI, C5YAL6_SORBI, C5YXL0_SORBI -> Mixed, incl. Permease family, and CNNM, transmembrane domain
A0A194YSP9, A0A1B6PB59, A0A1B6PH17, A0A1B6PHJ5, A0A1B6Q615, A0A1B6QQR9, A0A1Z5RF66, A0A1Z5RFU2, C5WTP9_SORBI, C5WUY7_SORBI, C5X8L4_SORBI, C5XBG2_SORBI, C5XD64_SORBI, C5XD65_SORBI, C5XE80_SORBI, C5XM03_SORBI, C5XMK0_SORBI, C5XSH8_SORBI, C5XX64_SORBI, C5XYW8_SORBI, C5XZ92_SORBI, C5YAL6_SORBI -> Mixed, incl. Permease family, and Hydrolase activity, acting on carbon-nitrogen (but not peptide) bonds, in cyclic amides
A0A194YSP9, A0A1B6Q615, A0A1B6QQR9, A0A1Z5RF66, A0A1Z5RFU2, C5WTP9_SORBI, C5X8L4_SORBI, C5XD64_SORBI, C5XD65_SORBI, C5XE80_SORBI, C5XM03_SORBI, C5XMK0_SORBI, C5XSH8_SORBI, C5XX64_SORBI, C5XYW8_SORBI, C5XZ92_SORBI, C5YAL6_SORBI -> Mixed, incl. Hydrolase activity, acting on carbon-nitrogen (but not peptide) bonds, in cyclic amides, and Class A/1 (Rhodopsin-like receptors)
A0A1B6Q615, A0A1B6QQR9, A0A1Z5RF66, A0A1Z5RFU2, C5X8L4_SORBI, C5XD65_SORBI, C5XE80_SORBI, C5XM03_SORBI, C5XMK0_SORBI, C5XX64_SORBI, C5XZ92_SORBI, C5YAL6_SORBI -> Mixed, incl. Hydrolase activity, acting on carbon-nitrogen (but not peptide) bonds, in cyclic amides, and Dihydroorotate dehydrogenase
A0A1B6Q615, A0A1Z5RF66, A0A1Z5RFU2, C5XD65_SORBI, C5YAL6_SORBI -> Dihydroorotase activity, and Dihydroorotate dehydrogenase
A0A1B6PJL8, A0A1B6QI81, A0A1B6QQU0, A0A1W0VR56, A0A1Z5S5W9, C5WPK6_SORBI, C5WTB7_SORBI, C5XCY5_SORBI, C5XWB1_SORBI, C5XWB2_SORBI, C5YXL0_SORBI -> CNNM, transmembrane domain, and Glutamine amidotransferase domain containing protein ChyE-like
A0A1B6PJL8, A0A1B6QI81, C5WPK6_SORBI, C5WTB7_SORBI, C5XWB1_SORBI, C5YXL0_SORBI -> Homoserine O-succinyltransferase , and CNNM, transmembrane domain
A0A194YGN4, A0A194YSN7, A0A1B6P8C1, A0A1B6P8L0, A0A1B6P8X7, A0A1B6PG61, A0A1B6Q2L0, A0A1B6QA16, A0A1B6QH21, A0A1B6QR85, A0A1Z5R628, A0A1Z5R6E5, A0A1Z5REA3, A0A1Z5RR84, A0A219D8D7, C5X1S7_SORBI, C5X214_SORBI, C5XF86_SORBI, C5XFP4_SORBI, C5XG47_SORBI, C5XQ25_SORBI, C5XVU2_SORBI, C5Y9K9_SORBI, C5YC40_SORBI, C5YV55_SORBI, C5Z2D8_SORBI -> Mixed, incl. Adenosine deaminase activity, and Inosine metabolic process
A0A1B6Q2L0, A0A1B6QA16, A0A1B6QH21, A0A1B6QR85, A0A1Z5REA3, A0A1Z5RR84, A0A219D8D7, C5X1S7_SORBI, C5X214_SORBI, C5XF86_SORBI, C5XFP4_SORBI, C5XG47_SORBI, C5XVU2_SORBI, C5Y9K9_SORBI, C5YC40_SORBI, C5Z2D8_SORBI -> Adenosine deaminase activity, and Pyrimidine catabolism
A0A1B6Q2L0, A0A1Z5REA3, A0A1Z5RR84, C5XF86_SORBI, C5XG47_SORBI, C5Z2D8_SORBI -> Mixed, incl. Pyrimidine catabolism, and Proteasome assembly chaperone 4
A0A1B6QA16, C5X1S7_SORBI, C5X214_SORBI, C5Y9K9_SORBI, C5YC40_SORBI -> Adenosine deaminase activity
A0A1W0W196, C5X0K4_SORBI, C5XS12_SORBI, C5XV43_SORBI, C5XZH7_SORBI -> Mixed, incl. L21-like superfamily, and Ribosomal L28 family
A0A194YGN4, A0A194YSN7, A0A1B6PG61, A0A1Z5R628, A0A1Z5R6E5, C5YV55_SORBI -> Phosphorylase superfamily, and Metal-dependent hydrolase, composite domain superfamily
A0A194YIY9, A0A194YP76, A0A194YQT3, A0A1B6PBP5, A0A1B6PDK9, A0A1B6PDZ3, A0A1B6PI89, A0A1B6PKX2, A0A1B6PLP2, A0A1B6Q8B4, A0A1B6QB22, A0A1B6QGU9, A0A1B6QHG6, A0A1B6QN50, A0A1W0VRU5, A0A1W0VRU7, A0A1W0W2D1, A0A1Z5R2G6, A0A1Z5R333, A0A1Z5RBF2, A0A1Z5RJK5, A0A1Z5RL38, A0A1Z5RMJ9, A0A1Z5S4J4, A0A1Z5S5A9, A0A1Z5S790, C5WQ06_SORBI, C5WRL4_SORBI, C5WRL6_SORBI, C5WU00_SORBI, C5WU25_SORBI, C5X020_SORBI, C5X102_SORBI, C5X396_SORBI, C5X4A1_SORBI, C5X682_SORBI, C5X7Q3_SORBI, C5X7Q7_SORBI, C5XAJ6_SORBI, C5XKI1_SORBI, C5XKS5_SORBI, C5XLV1_SORBI, C5XLV5_SORBI, C5XTW9_SORBI, C5XVM3_SORBI, C5XVP2_SORBI, C5XVU3_SORBI, C5Y479_SORBI, C5Y6M2_SORBI, C5Y9F9_SORBI, C5YCH5_SORBI, C5YDT4_SORBI, C5YHW1_SORBI, C5YLK2_SORBI, C5YML9_SORBI, C5YVS0_SORBI, C5Z3T0_SORBI, C5Z498_SORBI, C5Z607_SORBI, C5Z7M3_SORBI -> Mixed, incl. Riboflavin metabolism, and Coenzyme A biosynthetic process
A0A194YP76, A0A194YQT3, A0A1B6PBP5, A0A1B6PDK9, A0A1B6PI89, A0A1B6PKX2, A0A1B6PLP2, A0A1B6Q8B4, A0A1B6QB22, A0A1B6QHG6, A0A1B6QN50, A0A1Z5R2G6, A0A1Z5R333, A0A1Z5RBF2, A0A1Z5RJK5, A0A1Z5RL38, A0A1Z5RMJ9, A0A1Z5S4J4, A0A1Z5S5A9, A0A1Z5S790, C5WQ06_SORBI, C5WRL4_SORBI, C5WRL6_SORBI, C5WU25_SORBI, C5X020_SORBI, C5X102_SORBI, C5X396_SORBI, C5X4A1_SORBI, C5X7Q3_SORBI, C5X7Q7_SORBI, C5XAJ6_SORBI, C5XKS5_SORBI, C5XLV5_SORBI, C5XVM3_SORBI, C5XVU3_SORBI, C5Y479_SORBI, C5Y6M2_SORBI, C5Y9F9_SORBI, C5YCH5_SORBI, C5YML9_SORBI, C5YVS0_SORBI, C5Z3T0_SORBI, C5Z498_SORBI, C5Z7M3_SORBI -> Riboflavin metabolism, and Nicotinate and nicotinamide metabolism
A0A1B6PDK9, A0A1B6QB22, A0A1B6QHG6, A0A1Z5R333, A0A1Z5RBF2, A0A1Z5RJK5, A0A1Z5RMJ9, A0A1Z5S5A9, A0A1Z5S790, C5WRL4_SORBI, C5WRL6_SORBI, C5X020_SORBI, C5X102_SORBI, C5X7Q3_SORBI, C5XKS5_SORBI, C5XVM3_SORBI, C5Y479_SORBI, C5Y9F9_SORBI, C5YVS0_SORBI, C5Z498_SORBI -> Riboflavin metabolism
A0A1B6QHG6, A0A1Z5S790, C5X020_SORBI, C5X7Q3_SORBI, C5XKS5_SORBI, C5YVS0_SORBI -> Riboflavin kinase domain superfamily, and FAD biosynthetic process
A0A1B6PDK9, A0A1Z5R333, A0A1Z5RBF2, A0A1Z5RMJ9, C5X102_SORBI, C5XVM3_SORBI, C5Y9F9_SORBI -> Riboflavin metabolic process
A0A1B6PBP5, A0A1B6PI89, A0A1B6PKX2, A0A1B6PLP2, A0A1B6Q8B4, A0A1Z5R2G6, A0A1Z5S4J4, C5WU25_SORBI, C5X396_SORBI, C5X4A1_SORBI, C5X7Q7_SORBI, C5XAJ6_SORBI, C5XLV5_SORBI, C5XVU3_SORBI, C5Y6M2_SORBI, C5Z3T0_SORBI -> Nicotinate and nicotinamide metabolism
A0A1B6PBP5, A0A1B6PLP2, A0A1Z5R2G6, C5X4A1_SORBI, C5XVU3_SORBI -> Sir2 family, and NAD/GMP synthase
A0A1B6PKX2, A0A1Z5S4J4, C5X396_SORBI, C5X7Q7_SORBI, C5Z3T0_SORBI -> Nicotinate phosphoribosyltransferase-like, C-terminal, and NUDIX hydrolase
A0A194YIY9, A0A1B6PDZ3, A0A1B6QGU9, A0A1W0VRU5, A0A1W0VRU7, A0A1W0W2D1, C5WU00_SORBI, C5X682_SORBI, C5XKI1_SORBI, C5XLV1_SORBI, C5XTW9_SORBI, C5XVP2_SORBI, C5YDT4_SORBI, C5YHW1_SORBI, C5YLK2_SORBI, C5Z607_SORBI -> Coenzyme A biosynthetic process
A0A194YIY9, A0A1B6QGU9, A0A1W0W2D1, C5X682_SORBI, C5XKI1_SORBI, C5XLV1_SORBI, C5XTW9_SORBI, C5XVP2_SORBI, C5YHW1_SORBI, C5YLK2_SORBI, C5Z607_SORBI -> Coenzyme A biosynthetic process
C5X682_SORBI, C5XLV1_SORBI, C5XVP2_SORBI, C5YHW1_SORBI, C5Z607_SORBI -> CoaB-like superfamily, and Flavoprotein
A0A194YGJ4, A0A194YIU8, A0A194YK00, A0A194YT53, A0A1B6PD09, A0A1B6PKL7, A0A1B6PSL1, A0A1B6PU31, A0A1B6Q1M9, A0A1B6Q3L7, A0A1B6Q7X2, A0A1B6Q9G5, A0A1B6QCA1, A0A1B6QCC4, A0A1B6QDV8, A0A1B6QH01, A0A1W0W3D1, A0A1W0W534, A0A1W0W7X0, A0A1Z5R247, A0A1Z5R5X4, A0A1Z5R7X6, A0A1Z5R8M7, A0A1Z5RBK8, A0A1Z5RJ99, A0A1Z5RJI3, A0A1Z5RJZ9, A0A1Z5RPZ6, A0A1Z5S6F2, A0A1Z5S7N4, C5WMF3_SORBI, C5WMI3_SORBI, C5WMI4_SORBI, C5WRC8_SORBI, C5WW74_SORBI, C5WWN3_SORBI, C5WZG9_SORBI, C5WZV3_SORBI, C5X5G2_SORBI, C5X6Y8_SORBI, C5XK53_SORBI, C5XLE8_SORBI, C5XPR4_SORBI, C5XS04_SORBI, C5XTB7_SORBI, C5XVI4_SORBI, C5Y009_SORBI, C5Y433_SORBI, C5Y464_SORBI, C5Y6V3_SORBI, C5YC76_SORBI, C5YCV0_SORBI, C5YD68_SORBI, C5YL06_SORBI, C5YWU1_SORBI, C5YZ44_SORBI, C5Z100_SORBI, C5Z4S4_SORBI, C5Z6G7_SORBI -> Mixed, incl. Propanoate metabolism, and Fatty acid beta-oxidation
A0A194YGJ4, A0A194YIU8, A0A194YK00, A0A194YT53, A0A1B6PKL7, A0A1B6PSL1, A0A1B6PU31, A0A1B6Q1M9, A0A1B6Q3L7, A0A1B6Q7X2, A0A1B6Q9G5, A0A1B6QCA1, A0A1B6QCC4, A0A1B6QDV8, A0A1B6QH01, A0A1W0W3D1, A0A1W0W7X0, A0A1Z5R247, A0A1Z5R5X4, A0A1Z5R7X6, A0A1Z5R8M7, A0A1Z5RBK8, A0A1Z5RJ99, A0A1Z5RJI3, A0A1Z5RJZ9, A0A1Z5RPZ6, A0A1Z5S6F2, A0A1Z5S7N4, C5WMF3_SORBI, C5WRC8_SORBI, C5WW74_SORBI, C5WWN3_SORBI, C5WZG9_SORBI, C5WZV3_SORBI, C5X5G2_SORBI, C5X6Y8_SORBI, C5XK53_SORBI, C5XLE8_SORBI, C5XPR4_SORBI, C5XS04_SORBI, C5XTB7_SORBI, C5XVI4_SORBI, C5Y009_SORBI, C5Y433_SORBI, C5Y464_SORBI, C5Y6V3_SORBI, C5YC76_SORBI, C5YCV0_SORBI, C5YL06_SORBI, C5YWU1_SORBI, C5YZ44_SORBI, C5Z100_SORBI, C5Z4S4_SORBI, C5Z6G7_SORBI -> Mixed, incl. Fatty acid beta-oxidation, and Branched-chain amino acid catabolic process
A0A194YGJ4, A0A194YIU8, A0A194YK00, A0A194YT53, A0A1B6PKL7, A0A1B6PU31, A0A1B6Q1M9, A0A1B6Q3L7, A0A1B6Q7X2, A0A1B6QCA1, A0A1B6QCC4, A0A1B6QDV8, A0A1W0W3D1, A0A1W0W7X0, A0A1Z5R247, A0A1Z5R7X6, A0A1Z5R8M7, A0A1Z5RBK8, A0A1Z5RJ99, A0A1Z5RJI3, A0A1Z5RJZ9, A0A1Z5RPZ6, A0A1Z5S7N4, C5WMF3_SORBI, C5WRC8_SORBI, C5WW74_SORBI, C5WWN3_SORBI, C5WZG9_SORBI, C5WZV3_SORBI, C5X5G2_SORBI, C5X6Y8_SORBI, C5XK53_SORBI, C5XLE8_SORBI, C5XPR4_SORBI, C5XS04_SORBI, C5XTB7_SORBI, C5XVI4_SORBI, C5Y009_SORBI, C5Y433_SORBI, C5Y6V3_SORBI, C5YC76_SORBI, C5YL06_SORBI, C5YWU1_SORBI, C5Z100_SORBI, C5Z4S4_SORBI, C5Z6G7_SORBI -> Mixed, incl. Fatty acid beta-oxidation, and Branched-chain amino acid catabolic process
A0A194YGJ4, A0A194YIU8, A0A194YK00, A0A194YT53, A0A1B6PKL7, A0A1B6PU31, A0A1B6Q1M9, A0A1B6Q3L7, A0A1B6Q7X2, A0A1B6QCA1, A0A1B6QCC4, A0A1B6QDV8, A0A1W0W7X0, A0A1Z5R247, A0A1Z5RBK8, A0A1Z5RJ99, A0A1Z5RJZ9, A0A1Z5RPZ6, C5WMF3_SORBI, C5WRC8_SORBI, C5WW74_SORBI, C5WWN3_SORBI, C5WZG9_SORBI, C5WZV3_SORBI, C5X5G2_SORBI, C5X6Y8_SORBI, C5XPR4_SORBI, C5XTB7_SORBI, C5Y009_SORBI, C5Y6V3_SORBI, C5YC76_SORBI, C5YWU1_SORBI, C5Z100_SORBI, C5Z4S4_SORBI, C5Z6G7_SORBI -> Fatty acid beta-oxidation, and Enoyl-CoA hydratase/isomerase domain
A0A194YGJ4, A0A194YIU8, A0A194YT53, A0A1B6PKL7, A0A1B6PU31, A0A1B6Q1M9, A0A1B6Q3L7, A0A1B6Q7X2, A0A1B6QCA1, A0A1B6QDV8, A0A1W0W7X0, A0A1Z5R247, A0A1Z5RBK8, A0A1Z5RJ99, A0A1Z5RPZ6, C5WMF3_SORBI, C5WW74_SORBI, C5WWN3_SORBI, C5WZG9_SORBI, C5WZV3_SORBI, C5X6Y8_SORBI, C5XPR4_SORBI, C5XTB7_SORBI, C5Y009_SORBI, C5Y6V3_SORBI, C5YC76_SORBI, C5YWU1_SORBI, C5Z100_SORBI, C5Z4S4_SORBI, C5Z6G7_SORBI -> Fatty acid beta-oxidation, and Acetyl-coenzyme A synthetase N-terminus
A0A194YGJ4, A0A194YT53, A0A1B6PKL7, A0A1B6Q1M9, A0A1B6Q3L7, A0A1B6QCA1, A0A1B6QDV8, A0A1W0W7X0, A0A1Z5R247, A0A1Z5RBK8, A0A1Z5RJ99, C5WMF3_SORBI, C5WZG9_SORBI, C5WZV3_SORBI, C5X6Y8_SORBI, C5XPR4_SORBI, C5XTB7_SORBI, C5Y009_SORBI, C5Y6V3_SORBI, C5YWU1_SORBI, C5Z100_SORBI, C5Z4S4_SORBI -> Fatty acid beta-oxidation, and Acetyl-coenzyme A synthetase N-terminus
A0A194YGJ4, A0A194YT53, A0A1B6PKL7, A0A1B6Q1M9, A0A1B6Q3L7, A0A1W0W7X0, A0A1Z5RBK8, A0A1Z5RJ99, C5WMF3_SORBI, C5WZG9_SORBI, C5XPR4_SORBI, C5XTB7_SORBI, C5Y009_SORBI, C5YWU1_SORBI, C5Z100_SORBI, C5Z4S4_SORBI -> Acyl-CoA dehydrogenase, middle domain, and 3-hydroxybutyryl-CoA epimerase activity
A0A194YGJ4, A0A194YT53, A0A1B6Q1M9, A0A1B6Q3L7, A0A1W0W7X0, C5WMF3_SORBI, C5WZG9_SORBI, C5Y009_SORBI, C5YWU1_SORBI, C5Z100_SORBI, C5Z4S4_SORBI -> Acyl-CoA dehydrogenase/oxidase, N-terminal domain superfamily, and 3-hydroxybutyryl-CoA epimerase activity
A0A194YGJ4, A0A194YT53, A0A1B6Q3L7, A0A1W0W7X0, C5WMF3_SORBI, C5Y009_SORBI -> enoyl-CoA hydratase activity, and palmitoyl-CoA oxidase activity
A0A1B6QQU9, rpl16, rpl2-A, C5WZQ4_SORBI, C5XK39_SORBI, C5XTY9_SORBI -> Mixed, incl. Ribosomal protein L13, bacterial-type, and Ribosomal protein L6, bacterial-type
A0A1W0W3D1, A0A1Z5R7X6, A0A1Z5RJI3, C5XLE8_SORBI, C5XS04_SORBI, C5Y433_SORBI, C5YL06_SORBI -> Leucine catabolic process, and RuBisCO
A0A1B6Q9G5, A0A1B6QH01, A0A1Z5S6F2, C5YCV0_SORBI, C5YZ44_SORBI -> Electron transfer flavoprotein domain, and FAD-linked oxidase, C-terminal
A0A1B6PD09, A0A1W0W534, C5WMI3_SORBI, C5WMI4_SORBI, C5YD68_SORBI -> malonyl-CoA metabolic process, and Butyrate metabolic process
